L-histidine degradation into L-glutamate in Candidimonas nitroreducens

Class: Amino-acid degradation. Proteins placed by automatic annotation (unreviewed entries).

Sub-pathway: N-formimidoyl-L-glutamate from L-histidine
Step 1 of 3: histidine ammonia-lyase (EC 4.3.1.3). Genes: hutH (CEY11_05595, A0A225MS35)
  L-histidine = trans-urocanate + NH4(+) [RHEA:21232]
Step 2 of 3: urocanate hydratase (EC 4.2.1.49). Genes: hutU (CEY11_05590, A0A225MS98)
  4-imidazolone-5-propanoate = trans-urocanate + H2O [RHEA:13101]
Step 3 of 3: imidazolonepropionase (EC 3.5.2.7). Genes: hutI (CEY11_05610, A0A225MRH3)
  4-imidazolone-5-propanoate + H2O = N-formimidoyl-L-glutamate [RHEA:23660]
